Protein sumoylation in Dichomitus squalens

Class: Protein modification. Proteins placed by automatic annotation (unreviewed entries).

Other members. Genes: BD310DRAFT_916066 (A0A4Q9NY77), BD310DRAFT_974484 (A0A4V2K931)
